EMBL GEMs Roseovarius tolerans DSM 11457: Nucleotide Metabolism
Organism: Roseovarius tolerans DSM 11457
3 reactions and 4 genes.
The model file names no subsystems; reactions are grouped by the subsystem or pathway that their identifiers have in BiGG, VMH, KEGG or MetaCyc, so a group may be only a fragment of its pathway.

1. Adenylate kinase (Inorganic triphosphate), EC 2.7.4.3
   AMP + Inorganic triphosphate <=> ADP + Diphosphate  (cytosol)
   Genes: WP_074785648.1 or WP_083398158.1

2. CTP synthase  NH3, EC 6.3.4.2
   ATP + Ammonium + UTP => ADP + CTP + 2 H+ + Phosphate  (cytosol)
   Genes: WP_074784074.1

3. 5-Methylcytosine aminohydrolase, EC 3.5.4.1
   H+ + H2O + 5-Methylcytosine <=> Ammonium + Thymine  (cytosol)
   Genes: WP_074785264.1